Pathway: Glycosylphosphatidylinositol (GPI)-anchor biosynthesis - Drechmeria coniospora
KEGG pathway dcon00563
Organism: Drechmeria coniospora (Eukaryotes > Fungi > Ascomycetes > Sordariomycetes)
The steps and any description are KEGG's general ones. This genome's genes are matched to them by orthology.
Class: Metabolism > Glycan biosynthesis and metabolism

Cell surface proteins can be attached to the cell membrane via the glycolipid structure called glycosylphosphatidylinositol (GPI) anchor. Hundreds of GPI-anchored proteins have been identified in many eukaryotes ranging from protozoa and fungi to mammals. All protein-linked GPI anchors share a common core structure, characterized by the substructure Man (a1-4) GlcN (a1-6) myo-inositol-1P-lipid. Biosynthesis of GPI anchors proceeds in three stages: (i) preassembly of a GPI precursor in the ER membrane, (ii) attachment of the GPI to the C-terminus of a newly synthesized protein in the lumen of the ER, and (iii) lipid remodeling and/or carbohydrate side-chain modifications in the ER and the Golgi. Defects of GPI anchor biosynthesis gene result in a genetic disorder, paroxysmal nocturnal hemoglobinuria.

## GPI-anchor biosynthesis, core oligosaccharide (module M00065, partly present)
1. 1-Phosphatidyl-D-myo-inositol => (GlcNAc)1 (Ino-P)1. UDP-N-acetyl-D-glucosamine + 1-Phosphatidyl-D-myo-inositol <=> UDP + G00143 (R05916, EC 2.4.1.198). Catalysed by phosphatidylinositol N-acetylglucosaminyltransferase subunit A: DCS_02333 (63714976); phosphatidylinositol N-acetylglucosaminyltransferase subunit H: DCS_07321 (63719964); phosphatidylinositol N-acetylglucosaminyltransferase subunit C: DCS_02148 (63714791); phosphatidylinositol N-acetylglucosaminyltransferase subunit Q: DCS_06813 (63719456); phosphatidylinositol N-acetylglucosaminyltransferase subunit P: DCS_06640 (63719283); dolichol phosphate-mannose biosynthesis regulatory protein: DCS_01304 (63713947).
2. (GlcNAc)1 (Ino-P)1 => (GlcN)1 (Ino-P)1. G00143 + H2O <=> G00144 + Acetate (R05917, EC 3.5.1.89). Catalysed by N-acetylglucosaminylphosphatidylinositol deacetylase: DCS_03633 (63716276).
3. (GlcN)1 (Ino-P)1 => (GlcN)1 (Ino(acyl)-P)1. G00144 + Palmitoyl-CoA <=> G00145 + CoA (R05918, EC 2.3.-.-). Catalysed by glucosaminylphosphatidylinositol acyltransferase: DCS_04449 (63717092).
4. (GlcN)1 (Ino(acyl)-P)1 => (GlcN)1 (Ino(acyl)-P)1 (Man)1. Dolichyl phosphate D-mannose + G00145 <=> Dolichyl phosphate + G00146 (R05919, EC 2.4.1.-). Catalysed by GPI mannosyltransferase 1 subunit M: DCS_04586 (63717229).
5. (GlcN)1 (Ino(acyl)-P)1 (Man)1 <=> (GlcN)1 (Ino(acyl)-P)1 (Man)2. G00146 + Dolichyl phosphate D-mannose <=> G13128 + Dolichyl phosphate (R12350, EC 2.4.1.-). Catalysed by GPI mannosyltransferase 2: DCS_01772 (63714415).
6. (GlcN)1 (Ino(acyl)-P)1 (Man)2 <=> (GlcN)1 (Ino(acyl)-P)1 (Man)2 (EtN)1 (P)1. G13128 + Phosphatidylethanolamine <=> G00148 + 1,2-Diacyl-sn-glycerol (R12351, EC 2.7.-.-). Catalysed by GPI ethanolamine phosphate transferase 1: DCS_00802 (63713445).
7. (GlcN)1 (Ino(acyl)-P)1 (Man)2 (EtN)1 (P)1 => (GlcN)1 (Ino(acyl)-P)1 (Man)3 (EtN)1 (P)1. Dolichyl phosphate D-mannose + G00148 <=> Dolichyl phosphate + G00149 (R05922, EC 2.4.1.-). Catalysed by GPI mannosyltransferase 3: DCS_02574 (63715217).
8. (GlcN)1 (Ino(acyl)-P)1 (Man)3 (EtN)1 (P)1 => (GlcN)1 (Ino(acyl)-P)1 (Man)3 (EtN)2 (P)2. Phosphatidylethanolamine + G00149 <=> 1,2-Diacyl-sn-glycerol + G13044 (R08107, EC 2.7.-.-). Catalysed by GPI ethanolamine phosphate transferase 2/3 subunit F: DCS_01631 (63714274); GPI ethanolamine phosphate transferase 3 subunit O: DCS_03963 (63716606).
9. (GlcN)1 (Ino(acyl)-P)1 (Man)3 (EtN)2 (P)2 => (GlcN)1 (Ino(acyl)-P)1 (Man)3 (EtN)3 (P)3. Phosphatidylethanolamine + G13044 <=> 1,2-Diacyl-sn-glycerol + G13152 (R12702, EC 2.7.-.-). Catalysed by GPI ethanolamine phosphate transferase 2/3 subunit F: DCS_01631; ethanolamine phosphate transferase 2 subunit G: DCS_03026 (63715669).

## GPI-anchor remodeling (module M00983, partly present)
1. C22970 => C22971. C22970 + H2O <=> C22971 + Hexadecanoic acid (R13398, EC 3.-.-.-). Catalysed by GPI inositol-deacylase: DCS_00806 (63713449).
2. C22971 => C22963. C22971 + H2O <=> C22963 + Ethanolamine phosphate (R13399, EC 3.1.-.-). Catalysed by ethanolamine phosphate phosphodiesterase: DCS_04557 (63717200).
3. C22963 => C22964. C22963 + H2O <=> C22964 + Unsaturated fatty acid (R13394, EC 3.1.1.-). Catalysed by post-GPI attachment to proteins factor 3: DCS_07453 (63720096).
4. C22964 => C22965. Reaction R13396. No gene is listed for this step.

## Further reactions
  Dolichyl phosphate D-mannose + (GlcN)1 (Ino(acyl)-P)1 (Man)3 (EtN)1 (P)1 => (GlcN)1 (Ino(acyl)-P)1 (Man)4 (EtN)1 (P)1. Dolichyl phosphate D-mannose + G00149 <=> Dolichyl phosphate + G00140 (R07129, EC 2.4.1.-). Catalysed by GPI mannosyltransferase 4: DCS_04864 (63717507).
  (GlcN)1 (Ino(acyl)-P)1 (Man)4 (EtN)1 (P)1 + Phosphatidylethanolamine => (GlcN)1 (Ino(acyl)-P)1 (Man)4 (EtN)2 (P)2. Phosphatidylethanolamine + G00140 <=> 1,2-Diacyl-sn-glycerol + G00141 (R05923, EC 2.7.-.-). Catalysed by GPI ethanolamine phosphate transferase 2/3 subunit F: DCS_01631; GPI ethanolamine phosphate transferase 3 subunit O: DCS_03963.
  (GlcN)1 (Ino(acyl)-P)1 (Man)4 (EtN)2 (P)2 + Phosphatidylethanolamine => (GlcN)1 (Ino(acyl)-P)1 (Man)4 (EtN)3 (P)3. Phosphatidylethanolamine + G00141 <=> 1,2-Diacyl-sn-glycerol + G00151 (R05924, EC 2.7.-.-). Catalysed by GPI ethanolamine phosphate transferase 2/3 subunit F: DCS_01631; ethanolamine phosphate transferase 2 subunit G: DCS_03026.
  C22972 => Hexadecanoic acid + C22966. C22972 + H2O <=> C22966 + Hexadecanoic acid (R12687, EC 3.-.-.-). Catalysed by GPI inositol-deacylase: DCS_00806.
  C22966 => C22967. C22966 + H2O <=> C22967 + Unsaturated fatty acid (R13395, EC 3.1.1.-). Catalysed by post-GPI attachment to proteins factor 3: DCS_07453.
  Cerotoyl-CoA + C22967 => C22968. C22967 + Cerotoyl-CoA <=> C22968 + CoA (R13397). Catalysed by membrane-bound O-acyltransferase GUP1_2: DCS_04624 (63717267).
  (GlcN)1 (Man)4 (EtN)1 (P)1 (protein)1 (Cer)1 (Ino-P)1 => (GlcN)1 (Man)5 (EtN)1 (P)1 (protein)1 (Cer)1 (Ino-P)1. GDP-D-mannose + G13356 <=> GDP + G13357 (R13393, EC 2.4.1.-). Catalysed by alpha1,3-mannosyltransferase: DCS_05613 (63718256).

## Other genes on the map
  DCS_07826 (63720469): (RefSeq) hypothetical protein [K05289]
  DCS_04659 (63717302): (RefSeq) hypothetical protein [K05291]
  DCS_02220 (63714863): (RefSeq) GPI transamidase component GPI16 [K05292]
  DCS_03743 (63716386): (RefSeq) cell division control protein CDC91 [K05293]
  DCS_06802 (63719445): (RefSeq) calcofluor white hypersensitive protein [K27881]
